A KEGG organism pathway
Organism: Corynebacterium hesseae (Prokaryotes > Bacteria > Actinomycetota > Corynebacterium)
Genes are placed on KEGG's reference pathway by orthology. The organism may not use every step.
Only part of this genome's gene assignments is listed here.

[Genes]
epsC (R3O64_10720): serine O-acetyltransferase [K00640; EC 2.3.1.30]

This pathway is Exopolysaccharide biosynthesis - Corynebacterium hesseae.
KEGG pathway ches00543
Class: Metabolism > Glycan biosynthesis and metabolism
